Pathway: Mismatch repair - Olsenella uli
KEGG pathway ols03430
Organism: Olsenella uli (Prokaryotes > Bacteria > Actinomycetota > Olsenella)
Derived from the reference map by orthology, which does not show that the pathway is active here.
Class: Genetic Information Processing > Replication and repair

[Genes]
* Olsu_0501: superfamily I DNA and RNA helicase-like protein [K03657; EC 5.6.2.4]
* Olsu_1470: UvrD/REP helicase [K03657; EC 5.6.2.4]
* Olsu_0813: exodeoxyribonuclease VII, large subunit [K03601; EC 3.1.11.6]
* Olsu_0814: exodeoxyribonuclease VII, small subunit [K03602; EC 3.1.11.6]
* Olsu_0735: exonuclease RecJ [K07462; EC 3.1.-.-]
* Olsu_0023: single-strand binding protein [K03111]
* Olsu_0701: DNA polymerase III, alpha subunit [K02337; EC 2.7.7.7]
* Olsu_1778: DNA polymerase III, beta subunit [K02338; EC 2.7.7.7]
* Olsu_1720: DNA polymerase III, subunits gamma and tau [K02343; EC 2.7.7.7]
* Olsu_0981: DNA polymerase III, delta subunit [K02340; EC 2.7.7.7]
* Olsu_1445: DNA polymerase III, delta prime subunit [K02341; EC 2.7.7.7]
* Olsu_1339: DNA ligase, NAD-dependent [K01972; EC 6.5.1.2]
